4 hydroxyphenylacetate catabolism in Thermotoga profunda AZM34c06
Subsystem of EMBL GEMs Thermotoga profunda AZM34c06, a genome-scale metabolic model of Thermotoga profunda AZM34c06. It holds 6 reactions and 2 genes.
The model file names no subsystems; reactions are grouped by the subsystem or pathway that their identifiers have in BiGG, VMH, KEGG or MetaCyc, so a group may be only a fragment of its pathway.

1. 2hh24dd hydratase
   H2O + 2-Hydroxyhepta-2-4-dienedioate -> 4-Hydroxy-2-ketopimelate  (cytosol)

2. 4h2kpi Lyase, EC 4.1.2.52
   4-Hydroxy-2-ketopimelate -> Pyruvate + Succinic semialdehyde  (cytosol)
   Genes: WP_052465357.1

3. 4 hydroxyphenylacetate 3 monooxygenase FADH2, EC 1.14.14.9
   Flavin adenine dinucleotide reduced + O2 + 4-Hydroxyphenylacetate -> Flavin adenine dinucleotide oxidized + H2O + 3-4-Dihydroxyphenylacetate  (cytosol)

4. 3 4 dihydroxyphenylacetate 2 3 dioxygenase, EC 1.13.11.15
   O2 + 3-4-Dihydroxyphenylacetate -> H+ + 2-Hydroxy-5-carboxymethylmuconate-Semialdehyde  (cytosol)

5. 4 carboxy 2 hydroxymuconate 6 semialdehyde dehydrogenase, EC 1.2.1.60
   H2O + Nicotinamide adenine dinucleotide + 2-Hydroxy-5-carboxymethylmuconate-Semialdehyde -> 2 H+ + Nicotinamide adenine dinucleotide - reduced + 5-Carboxymethyl-2-hydroxymuconate  (cytosol)
   Genes: WP_041083881.1

6. 5 carboxymethyl 2 hydroxymuconate delta isomerase, EC 5.3.3.10
   5-Carboxymethyl-2-hydroxymuconate -> 5-Carboxy-2-oxohept-3-enedioate  (cytosol)

Genes: WP_052465357.1, WP_041083881.1